Organism: Bos taurus
EC: 3.6.1.22

Reactions catalysed
NAD + Water => Nicotinamide ribotide + Adenosine monophosphate
Nicotinic acid adenine dinucleotide + Water => Nicotinic acid mononucleotide + Adenosine monophosphate
Nicotinic acid adenine dinucleotide + Water => 2 Nicotinic acid mononucleotide

Function
Hydrolyzes NAD(P)H to NMNH and AMP (2',5'-ADP), and diadenosine diphosphate to AMP. Has also activity towards NAD(P)(+), ADP-ribose and diadenosine triphosphate. May act to regulate the concentration of peroxisomal nicotinamide nucleotide cofactors required for oxidative metabolism in this organelle (By similarity).

Enzyme or complex: Peroxisomal NADH pyrophosphatase NUDT12 (NUDT12, UniProt Q29RH3)